A KEGG organism pathway
Organism: Anseongella ginsenosidimutans (Prokaryotes > Bacteria > Bacteroidota > Anseongella)
Projected from a reference pathway through KEGG orthologs, so not all of it need apply to this organism.

Reaction sequence 1 (genes listed for only part of it):
Step 1: GTP => Formamidopyrimidine nucleoside triphosphate. GTP + H2O <=> Formamidopyrimidine nucleoside triphosphate (R00428, EC 3.5.4.16). Catalysed by GTP cyclohydrolase IA: folE (FRZ59_03605).
Step 2: Formamidopyrimidine nucleoside triphosphate => 2,5-Diaminopyrimidine nucleoside triphosphate. Formamidopyrimidine nucleoside triphosphate + H2O <=> 2,5-Diaminopyrimidine nucleoside triphosphate + Formate (R05046, EC 3.5.4.16). Catalysed by GTP cyclohydrolase IA: folE.
Step 3: 2,5-Diaminopyrimidine nucleoside triphosphate <=> 2,5-Diamino-6-(5'-triphosphoryl-3',4'-trihydroxy-2'-oxopentyl)-amino-4-oxopyrimidine (R05048, EC 3.5.4.16). Catalysed by GTP cyclohydrolase IA: folE.
Step 4: 2,5-Diamino-6-(5'-triphosphoryl-3',4'-trihydroxy-2'-oxopentyl)-amino-4-oxopyrimidine => 7,8-Dihydroneopterin 3'-triphosphate. 7,8-Dihydroneopterin 3'-triphosphate + H2O <=> 2,5-Diamino-6-(5'-triphosphoryl-3',4'-trihydroxy-2'-oxopentyl)-amino-4-oxopyrimidine (R04639, EC 3.5.4.16). Catalysed by GTP cyclohydrolase IA: folE.
Step 5: 7,8-Dihydroneopterin 3'-triphosphate => Dihydroneopterin phosphate. Reaction R04638. No gene is listed for this step.
Step 6: Dihydroneopterin phosphate => 7,8-Dihydroneopterin. Reaction R04621. No gene is listed for this step.
Step 7: 7,8-Dihydroneopterin => 6-(Hydroxymethyl)-7,8-dihydropterin. 7,8-Dihydroneopterin <=> Glycolaldehyde + 6-(Hydroxymethyl)-7,8-dihydropterin (R03504, EC 4.1.2.25). Catalysed by 7,8-dihydroneopterin aldolase/epimerase/oxygenase: folB (FRZ59_13475).
Step 8: 6-(Hydroxymethyl)-7,8-dihydropterin => 6-Hydroxymethyl-7,8-dihydropterin diphosphate. ATP + 6-(Hydroxymethyl)-7,8-dihydropterin <=> AMP + 6-Hydroxymethyl-7,8-dihydropterin diphosphate (R03503, EC 2.7.6.3). Catalysed by 2-amino-4-hydroxy-6-hydroxymethyldihydropteridine diphosphokinase: folK (FRZ59_16085).
Step 9: From the product of step 7: 6-(Hydroxymethyl)-7,8-dihydropterin => Dihydropteroate. 6-(Hydroxymethyl)-7,8-dihydropterin + 4-Aminobenzoate <=> Dihydropteroate + H2O (R03066, EC 2.5.1.15). Catalysed by dihydropteroate synthase: folP (FRZ59_00125).
Step 10: From the product of step 8: 6-Hydroxymethyl-7,8-dihydropterin diphosphate => Dihydropteroate. 6-Hydroxymethyl-7,8-dihydropterin diphosphate + 4-Aminobenzoate <=> Diphosphate + Dihydropteroate (R03067, EC 2.5.1.15). Catalysed by dihydropteroate synthase: folP.
Step 11: Dihydropteroate => Dihydrofolate. ATP + Dihydropteroate + L-Glutamate <=> ADP + Orthophosphate + Dihydrofolate (R02237, EC 6.3.2.12, 6.3.2.17). Catalysed by dihydrofolate synthase / folylpolyglutamate synthase: FRZ59_10515.
Step 12: Dihydrofolate <=> Tetrahydrofolate. Tetrahydrofolate + NAD+ <=> Dihydrofolate + NADH + H+ (R00936, EC 1.5.1.3). Catalysed by dihydrofolate reductase: FRZ59_12725. Alternatively: Tetrahydrofolate + NADP+ <=> Dihydrofolate + NADPH + H+ (R00939, EC 1.5.1.3). Catalysed by dihydrofolate reductase: FRZ59_12725.

Reaction sequence 2 (genes listed for only part of it):
Step 1: GTP => Formamidopyrimidine nucleoside triphosphate. Reaction R00428 (folE), as in step 1 of reaction sequence 1.
Step 2: Formamidopyrimidine nucleoside triphosphate => 2,5-Diaminopyrimidine nucleoside triphosphate. Reaction R05046 (folE), as in step 2 of reaction sequence 1.
Step 3: 2,5-Diaminopyrimidine nucleoside triphosphate => 2,5-Diamino-6-(5'-triphosphoryl-3',4'-trihydroxy-2'-oxopentyl)-amino-4-oxopyrimidine. Reaction R05048 (folE), as in step 3 of reaction sequence 1.
Step 4: 2,5-Diamino-6-(5'-triphosphoryl-3',4'-trihydroxy-2'-oxopentyl)-amino-4-oxopyrimidine => 7,8-Dihydroneopterin 3'-triphosphate. Reaction R04639 (folE), as in step 4 of reaction sequence 1.
Step 5: 7,8-Dihydroneopterin 3'-triphosphate => 6-Carboxy-5,6,7,8-tetrahydropterin. 7,8-Dihydroneopterin 3'-triphosphate + H2O <=> 6-Carboxy-5,6,7,8-tetrahydropterin + Acetaldehyde + Triphosphate (R09959, EC 4.1.2.50). Catalysed by 6-pyruvoyltetrahydropterin/6-carboxytetrahydropterin synthase: FRZ59_03600.
Step 6: 6-Carboxy-5,6,7,8-tetrahydropterin => 7-Carboxy-7-carbaguanine. 6-Carboxy-5,6,7,8-tetrahydropterin <=> 7-Carboxy-7-carbaguanine + Ammonia (R10002, EC 4.3.99.3). Catalysed by 7-carboxy-7-deazaguanine synthase: FRZ59_13550.
Step 7: 7-Carboxy-7-carbaguanine => 7-Cyano-7-carbaguanine. Reaction R09978. No gene is listed for this step.
Step 8: 7-Cyano-7-carbaguanine => 7-Aminomethyl-7-carbaguanine. Reaction R07605. No gene is listed for this step.

Further reactions:
  GTP => 2,5-Diamino-6-(5-phospho-D-ribosylamino)pyrimidin-4(3H)-one. GTP + 4 H2O <=> Formate + 2,5-Diamino-6-(5-phospho-D-ribosylamino)pyrimidin-4(3H)-one + 2 Orthophosphate (R00425, EC 3.5.4.25). Catalysed by 3,4-dihydroxy 2-butanone 4-phosphate synthase / GTP cyclohydrolase II: FRZ59_01165.
  7,8-Dihydroneopterin 3'-triphosphate => 6-Pyruvoyltetrahydropterin. 7,8-Dihydroneopterin 3'-triphosphate <=> 6-Pyruvoyltetrahydropterin + Triphosphate (R04286, EC 4.2.3.12). Catalysed by 6-pyruvoyltetrahydropterin/6-carboxytetrahydropterin synthase: FRZ59_03600.
  (8S)-3',8-Cyclo-7,8-dihydroguanosine 5'-triphosphate => Precursor Z. (8S)-3',8-Cyclo-7,8-dihydroguanosine 5'-triphosphate + H2O <=> Precursor Z + Diphosphate (R11372, EC 4.6.1.17). Catalysed by cyclic pyranopterin monophosphate synthase: moaC (FRZ59_01545).
  Precursor Z => Molybdopterin. Precursor Z + 2 Thiocarboxy-[sulfur-carrier protein] <=> Molybdopterin + 2 Sulfur-carrier protein (R09395, EC 2.8.1.12). Catalysed by molybdopterin synthase catalytic subunit: FRZ59_01555.
  Adenylated molybdopterin => Molybdoenzyme molybdenum cofactor. Adenylated molybdopterin + Molybdate <=> Molybdoenzyme molybdenum cofactor + AMP + H2O (R09735, EC 2.10.1.1). Catalysed by molybdopterin molybdotransferase: FRZ59_01540.
  7,8-Dihydroneopterin => 7,8-Dihydroxanthopterin. 7,8-Dihydroneopterin + Oxygen <=> 7,8-Dihydroxanthopterin + Formate + Glycolaldehyde (R11037, EC 1.13.11.81). Catalysed by 7,8-dihydroneopterin aldolase/epimerase/oxygenase: folB.
  7,8-Dihydroneopterin <=> 7,8-Dihydromonapterin (R11073, EC 5.1.99.8). Catalysed by 7,8-dihydroneopterin aldolase/epimerase/oxygenase: folB.
  Dihydrofolate <=> Folate. Dihydrofolate + NAD+ <=> Folate + NADH + H+ (R02235, EC 1.5.1.3). Catalysed by dihydrofolate reductase: FRZ59_12725.
  Folate => Tetrahydrofolate. Tetrahydrofolate + 2 NAD+ <=> Folate + 2 NADH + 2 H+ (R00937, EC 1.5.1.3). Catalysed by dihydrofolate reductase: FRZ59_12725.
  Tetrahydrofolate <=> THF-L-glutamate. ATP + Tetrahydrofolate + L-Glutamate <=> ADP + Orthophosphate + THF-L-glutamate (R00942, EC 6.3.2.17). Catalysed by dihydrofolate synthase / folylpolyglutamate synthase: FRZ59_10515.
  Folate => Tetrahydrofolate. Tetrahydrofolate + 2 NADP+ <=> Folate + 2 NADPH + 2 H+ (R00940, EC 1.5.1.3). Catalysed by dihydrofolate reductase: FRZ59_12725.
  Dihydrofolate <=> Folate. Dihydrofolate + NADP+ <=> Folate + NADPH + H+ (R02236, EC 1.5.1.3). Catalysed by dihydrofolate reductase: FRZ59_12725.
  Tetrahydrobiopterin => 4a-Hydroxytetrahydrobiopterin. L-Phenylalanine + Tetrahydrobiopterin + Oxygen <=> L-Tyrosine + 4a-Hydroxytetrahydrobiopterin (R07211, EC 1.14.16.1). Catalysed by phenylalanine-4-hydroxylase: FRZ59_00895.
  4a-Hydroxytetrahydrobiopterin => Dihydrobiopterin. 4a-Hydroxytetrahydrobiopterin <=> Dihydrobiopterin + H2O (R04734, EC 4.2.1.96). Catalysed by 4a-hydroxytetrahydrobiopterin dehydratase: FRZ59_04850.
  7,8-Dihydrobiopterin => Tetrahydrobiopterin. Tetrahydrobiopterin + NADP+ <=> 7,8-Dihydrobiopterin + NADPH + H+ (R11765, EC 1.5.1.3). Catalysed by dihydrofolate reductase: FRZ59_12725.
  Molybdoenzyme molybdenum cofactor => Guanylyl molybdenum cofactor. Molybdoenzyme molybdenum cofactor + GTP <=> Guanylyl molybdenum cofactor + Diphosphate (R11581, EC 2.7.7.77). Catalysed by molybdenum cofactor guanylyltransferase: FRZ59_01550.
  Chorismate => 4-Amino-4-deoxychorismate. Chorismate + L-Glutamine <=> 4-Amino-4-deoxychorismate + L-Glutamate (R01716, EC 2.6.1.85). Catalysed by para-aminobenzoate synthetase component I: FRZ59_13645.
  4-Amino-4-deoxychorismate => 4-Aminobenzoate. 4-Amino-4-deoxychorismate <=> 4-Aminobenzoate + Pyruvate (R05553, EC 4.1.3.38). Catalysed by 4-amino-4-deoxychorismate lyase: FRZ59_15865.
  THF-polyglutamate <=> THF-polyglutamate. ATP + THF-polyglutamate(n) + L-Glutamate <=> ADP + Orthophosphate + THF-polyglutamate(n+1) (R04241, EC 6.3.2.17). Catalysed by dihydrofolate synthase / folylpolyglutamate synthase: FRZ59_10515.

This pathway is Folate biosynthesis - Anseongella ginsenosidimutans.
KEGG pathway agd00790
Class: Metabolism > Metabolism of cofactors and vitamins
